Protein lipoylation via exogenous pathway in Aneurinibacillus migulanus

Class: Protein modification. Proteins placed by automatic annotation (unreviewed entries).

Sub-pathway: protein N(6)-(lipoyl)lysine from lipoate
Step 1 of 2: lipoate--protein ligase (EC 6.3.1.20). Genes: AF333_30005 (A0A0D1VJS5)
  L-lysyl-[lipoyl-carrier protein] + (R)-lipoate + ATP = N(6)-[(R)-lipoyl]-L-lysyl-[lipoyl-carrier protein] + AMP + diphosphate + H(+) [RHEA:49288]
